MapMan bin: Cell cycle organisation > mitosis and meiosis > chromatin condensation > condensin I/II complex
Species: Olea europaea
Database: MapMan bin assignment (PLAZA 5.0)
Identifier: 13.3.1.1
Parent bin: Cell cycle organisation > mitosis and meiosis > chromatin condensation
Child terms with annotated genes: Cell cycle organisation > mitosis and meiosis > chromatin condensation > condensin I/II complex > component CAP-C/SMC4 (3); Cell cycle organisation > mitosis and meiosis > chromatin condensation > condensin I/II complex > component CAP-E2/SMC2 (1)

Cell cycle organisation > mitosis and meiosis > chromatin condensation > condensin I/II complex > component CAP-C/SMC4 (3):
- Oeu035695.1
- Oeu039527.1
- Oeu062107.2

Cell cycle organisation > mitosis and meiosis > chromatin condensation > condensin I/II complex > component CAP-E2/SMC2 (1):
- Oeu022477.1
